Peptidoglycan recycling in Polynucleobacter kasalickyi

Class: Cell wall biogenesis. Proteins placed by automatic annotation (unreviewed entries).

Member: anhydro-N-acetylmuramic acid kinase (EC 2.7.1.170). Genes: anmK (SAMN06296008_103229, A0A1W1YNZ3)
  1,6-anhydro-N-acetyl-beta-muramate + ATP + H2O = N-acetyl-D-muramate 6-phosphate + ADP + H(+) [RHEA:24952]
Member: UDP-N-acetylmuramate L-alanyl-gamma-D-glutamyl-meso-2,6-diaminoheptanedioate ligase (EC 6.3.2.45). Genes: mpl (SAMN06296008_10841, A0A1W2A970)
  UDP-N-acetyl-alpha-D-muramate + L-alanyl-gamma-D-glutamyl-meso-2,6-diaminopimelate + ATP = UDP-N-acetyl-alpha-D-muramoyl-L-alanyl-gamma-D-glutamyl-meso-2,6-diaminopimelate + ADP + phosphate + H(+) [RHEA:29563]
Other members. Genes: nagZ (SAMN06296008_102259, A0A1W1YCL9)
